Vesicle trafficking > post-Golgi trafficking > target membrane fusion
Cardamine hirsuta, MapMan bin assignment (PLAZA 5.0)

Identifier: 22.3.5
Parent bin: Vesicle trafficking > post-Golgi trafficking
Child terms with annotated genes: Vesicle trafficking > post-Golgi trafficking > target membrane fusion > membrane fusion complexes (62); Vesicle trafficking > post-Golgi trafficking > target membrane fusion > regulation (7)

Vesicle trafficking > post-Golgi trafficking > target membrane fusion > membrane fusion complexes (62):
CARHR004130, CARHR004140, CARHR008460, CARHR011480, CARHR012210, CARHR014260, CARHR016400, CARHR016700, CARHR016710, CARHR025290, CARHR027980, CARHR028280, CARHR031650, CARHR032910, CARHR037870, CARHR041910, CARHR051320, CARHR056200, CARHR073320, CARHR077870, CARHR080160, CARHR084170, CARHR086370, CARHR092760, CARHR100410,
CARHR100450, CARHR108860, CARHR116180, CARHR126540, CARHR127110, CARHR129350, CARHR131380, CARHR140420, CARHR150610, CARHR152300, CARHR162170, CARHR164230, CARHR168540, CARHR171790, CARHR174590, CARHR186560, CARHR191170, CARHR196330, CARHR202150, CARHR205100, CARHR205320, CARHR207510, CARHR220670, CARHR224450, CARHR240080,
CARHR248830, CARHR250410, CARHR251760, CARHR256650, CARHR257860, CARHR260340, CARHR262820, CARHR265240, CARHR265980, CARHR271870, CARHR274960, CARHR290270

Vesicle trafficking > post-Golgi trafficking > target membrane fusion > regulation (7):
CARHR026670 CARHR070630 CARHR166340 CARHR207690 CARHR228460 CARHR243900 CARHR252620
